One subsystem of EMBL GEMs Hyphomonas jannaschiana VP2, a genome-scale metabolic model of Hyphomonas jannaschiana VP2: 7 reactions and 10 genes.
The model file names no subsystems; reactions are grouped by the subsystem or pathway that their identifiers have in BiGG, VMH, KEGG or MetaCyc, so a group may be only a fragment of its pathway.

- L-Alanine <-> D-Alanine in the cytosol. Alanine racemase (EC 5.1.1.1), encoded by WP_035579514.1 or WP_035583879.1.
- D-Alanine + FAD + H2O -> FADH2 + Ammonium + Pyruvate in the cytosol. D-Amino acid dehydrogenase (EC 1.4.99.1), encoded by WP_035579512.1.
- 2-Oxoglutarate + L-Alanine <-> L-Glutamate + Pyruvate in the cytosol. L-alanine transaminase (EC 2.6.1.2), encoded by WP_035584239.1.
- 2-Oxoglutarate + L-Aspartate <-> L-Glutamate + Oxaloacetate in the cytosol. Aspartate transaminase (EC 2.6.1.1), encoded by WP_035576969.1 or WP_035578083.1 or WP_035580186.1.
- L-Asparagine + H2O -> L-Aspartate + Ammonium in the cytosol. L-asparaginase (EC 3.5.1.38), encoded by WP_081814785.1.
- L-Aspartate + ATP + L-Glutamine + H2O -> AMP + L-Asparagine + L-Glutamate + H+ + Diphosphate in the cytosol. Asparagine synthase (glutamine-hydrolysing) (EC 6.3.5.4), encoded by WP_035577072.1.
- L-Aspartate + H2O + O2 -> Hydrogen peroxide + Ammonium + Oxaloacetate in the cytosol. L-aspartate oxidase (EC 1.4.3.2), encoded by WP_081814646.1.

Subsystem: Alanine and Aspartate Metabolism